Organism: Ornithinimicrobium ciconiae. Proteins placed by automatic annotation (unreviewed entries).

Member: molybdopterin molybdotransferase (EC 2.10.1.1). Genes: FNH13_16925 (A0A516GEP9)
  adenylyl-molybdopterin + molybdate = Mo-molybdopterin + AMP + H(+) [RHEA:35047]
Member: GTP 3',8-cyclase (EC 4.1.99.22). Genes: moaA (FNH13_00465, A0A516G640)
  GTP + AH2 + S-adenosyl-L-methionine = (8S)-3',8-cyclo-7,8-dihydroguanosine 5'-triphosphate + 5'-deoxyadenosine + L-methionine + A + H(+) [RHEA:49576]
Member: cyclic pyranopterin monophosphate synthase (EC 4.6.1.17). Genes: moaC (FNH13_16920, A0A516GE57)
  (8S)-3',8-cyclo-7,8-dihydroguanosine 5'-triphosphate = cyclic pyranopterin phosphate + diphosphate [RHEA:49580]

Pathway: molybdopterin biosynthesis (cofactor biosynthesis) in Ornithinimicrobium ciconiae.
